A KEGG organism pathway
Organism: Pyrobaculum islandicum (Prokaryotes > Archaea > Thermoproteota > Pyrobaculum)
The steps and any description are KEGG's general ones. This genome's genes are matched to them by orthology.
Only part of this genome's gene assignments is listed here.

Reactions
  Acetoacetyl-[acp] <=> (3R)-3-Hydroxybutanoyl-[acyl-carrier protein]. (3R)-3-Hydroxybutanoyl-[acyl-carrier protein] + NADP+ <=> Acetoacetyl-[acp] + NADPH + H+ (R04533, EC 1.1.1.100). Catalysed by 3-oxoacyl-[acyl-carrier protein] reductase: Pisl_1089.
  3-Oxohexanoyl-[acp] <=> (3R)-3-Hydroxyhexanoyl-[acyl-carrier protein]. (3R)-3-Hydroxyhexanoyl-[acyl-carrier protein] + NADP+ <=> 3-Oxohexanoyl-[acp] + NADPH + H+ (R04953, EC 1.1.1.100). Catalysed by 3-oxoacyl-[acyl-carrier protein] reductase: Pisl_1089.
  3-Oxooctanoyl-[acp] <=> (3R)-3-Hydroxyoctanoyl-[acyl-carrier protein]. (3R)-3-Hydroxyoctanoyl-[acyl-carrier protein] + NADP+ <=> 3-Oxooctanoyl-[acp] + NADPH + H+ (R04536, EC 1.1.1.100). Catalysed by 3-oxoacyl-[acyl-carrier protein] reductase: Pisl_1089.
  3-Oxodecanoyl-[acp] <=> (3R)-3-Hydroxydecanoyl-[acyl-carrier protein]. (3R)-3-Hydroxydecanoyl-[acyl-carrier protein] + NADP+ <=> 3-Oxodecanoyl-[acp] + NADPH (R04534, EC 1.1.1.100). Catalysed by 3-oxoacyl-[acyl-carrier protein] reductase: Pisl_1089.
  3-Oxododecanoyl-[acp] <=> (3R)-3-Hydroxydodecanoyl-[acyl-carrier protein]. (3R)-3-Hydroxydodecanoyl-[acyl-carrier protein] + NADP+ <=> 3-Oxododecanoyl-[acp] + NADPH + H+ (R04964, EC 1.1.1.100). Catalysed by 3-oxoacyl-[acyl-carrier protein] reductase: Pisl_1089.
  3-Oxotetradecanoyl-[acp] <=> (3R)-3-Hydroxytetradecanoyl-[acyl-carrier protein]. (3R)-3-Hydroxytetradecanoyl-[acyl-carrier protein] + NADP+ <=> 3-Oxotetradecanoyl-[acp] + NADPH + H+ (R04566, EC 1.1.1.100). Catalysed by 3-oxoacyl-[acyl-carrier protein] reductase: Pisl_1089.
  3-Oxohexadecanoyl-[acp] <=> (3R)-3-Hydroxypalmitoyl-[acyl-carrier protein]. (3R)-3-Hydroxypalmitoyl-[acyl-carrier protein] + NADP+ <=> 3-Oxohexadecanoyl-[acp] + NADPH + H+ (R04543, EC 1.1.1.100). Catalysed by 3-oxoacyl-[acyl-carrier protein] reductase: Pisl_1089.
  Hexadecanoic acid => Palmitoyl-CoA. ATP + Hexadecanoic acid + CoA <=> AMP + Palmitoyl-CoA + Diphosphate (R01280, EC 6.2.1.3). Catalysed by long-chain-fatty-acid---CoA ligase: Pisl_1435.
  3-Oxoacyl-[acyl-carrier protein] <=> (3R)-3-Hydroxyacyl-[acyl-carrier protein]. (3R)-3-Hydroxyacyl-[acyl-carrier protein] + NADP+ <=> 3-Oxoacyl-[acyl-carrier protein] + NADPH + H+ (R02767, EC 1.1.1.100). Catalysed by 3-oxoacyl-[acyl-carrier protein] reductase: Pisl_1089.
  3-Oxostearoyl-[acp] <=> (3R)-3-Hydroxyoctadecanoyl-[acyl-carrier protein]. 3-Oxostearoyl-[acp] + NADPH + H+ <=> (3R)-3-Hydroxyoctadecanoyl-[acyl-carrier protein] + NADP+ (R07763, EC 1.1.1.100). Catalysed by 3-oxoacyl-[acyl-carrier protein] reductase: Pisl_1089.
  Long-chain fatty acid => Long-chain acyl-CoA. ATP + Long-chain fatty acid + CoA <=> AMP + Diphosphate + Long-chain acyl-CoA (R00390, EC 6.2.1.3). Catalysed by long-chain-fatty-acid---CoA ligase: Pisl_1435.

The pathway described above: Fatty acid biosynthesis - Pyrobaculum islandicum
KEGG pathway pis00061
Class: Metabolism > Lipid metabolism

Modules complete in this genome
  beta-Oxidation, acyl-CoA synthesis (M00086)
